# Cell wall organisation > sporopollenin > biosynthesis

Organism: Gossypium hirsutum
Source: MapMan bin assignment (PLAZA 5.0)

Cell wall organisation > sporopollenin > biosynthesis > transcriptional regulator (MS1) (2):
- Gohir.A12G228200
- Gohir.D12G230700

Cell wall organisation > sporopollenin > biosynthesis > transcriptional key regulator (MS188) (2):
Gohir.A04G002000, Gohir.D05G387300

Cell wall organisation > sporopollenin > biosynthesis > acyl-CoA synthetase (ACS5) (2):
Gohir.A03G125500, Gohir.D02G148300

Cell wall organisation > sporopollenin > biosynthesis > fatty acyl-CoA reductase (MS2) (2):
Gohir.A09G129700, Gohir.D09G125700

Cell wall organisation > sporopollenin > biosynthesis > hydroxyalkyl alpha-pyrone synthase (4):
- Gohir.A08G137800
- Gohir.A12G039800
- Gohir.D08G159000
- Gohir.D12G032600

Cell wall organisation > sporopollenin > biosynthesis > tetraketide alpha-pyrone reductase (TKPR) (6):
Gohir.A01G198000 Gohir.A12G011900 Gohir.A12G051501 Gohir.D01G188300 Gohir.D12G012300 Gohir.D12G049800

Cell wall organisation > sporopollenin > biosynthesis > medium-chain fatty acid hydroxylase (DEX2) (2):
Gohir.A12G112600, Gohir.D12G116200

Cell wall organisation > sporopollenin > biosynthesis > long-chain fatty acid hydroxylase (2):
Gohir.A12G164100, Gohir.D12G167100

Identifier: 21.8.1
Parent bin: Cell wall organisation > sporopollenin
Child terms with annotated genes: Cell wall organisation > sporopollenin > biosynthesis > transcriptional regulator (MS1) (2); Cell wall organisation > sporopollenin > biosynthesis > transcriptional key regulator (MS188) (2); Cell wall organisation > sporopollenin > biosynthesis > acyl-CoA synthetase (ACS5) (2); Cell wall organisation > sporopollenin > biosynthesis > fatty acyl-CoA reductase (MS2) (2); Cell wall organisation > sporopollenin > biosynthesis > hydroxyalkyl alpha-pyrone synthase (4); Cell wall organisation > sporopollenin > biosynthesis > tetraketide alpha-pyrone reductase (TKPR) (6); Cell wall organisation > sporopollenin > biosynthesis > medium-chain fatty acid hydroxylase (DEX2) (2); Cell wall organisation > sporopollenin > biosynthesis > long-chain fatty acid hydroxylase (2)
